Pathway: Aminobenzoate degradation - Candidatus Koribacter versatilis
KEGG pathway aba00627
Organism: Candidatus Koribacter versatilis (Prokaryotes > Bacteria > Acidobacteriota > Korobacter)
The steps and any description are KEGG's general ones. This genome's genes are matched to them by orthology.
Class: Metabolism > Xenobiotics biodegradation and metabolism

Reactions:
* Benzoyl phosphate => Benzoate. Benzoyl phosphate + H2O <=> Benzoate + Orthophosphate (R01421, EC 3.6.1.7). Catalysed by acylphosphatase: Acid345_3607.
* Phenol => 4-Hydroxybenzoate. 4-Hydroxybenzoate <=> Phenol + CO2 (R01238, EC 4.1.1.61). Catalysed by flavin prenyltransferase: Acid345_1349.
* Benzamide => Benzoate. Benzamide + H2O <=> Benzoate + Ammonia (R05590, EC 3.5.1.4). Catalysed by amidase: Acid345_1685, Acid345_2294, Acid345_1019.
